Organism: Populus trichocarpa
Source: MapMan bin assignment (PLAZA 5.0)

Genes assigned to this bin (1):
- LOC7486534 (probable proteasome inhibitor)

MapMan bin: Protein homeostasis > ubiquitin-proteasome system > 26S proteasome > regulation > regulatory protein (PTRE1)
Identifier: 19.2.5.3.1
Parent bin: Protein homeostasis > ubiquitin-proteasome system > 26S proteasome > regulation
